Organism: Homo sapiens

Components:
RNF13 (E3 ubiquitin-protein ligase RNF13, UniProt O43567)
PVR (Poliovirus receptor, UniProt P15151)
CDK9 (Cyclin-dependent kinase 9, UniProt P50750)
POLE2 (DNA polymerase epsilon subunit 2, UniProt P56282)
FOXK1 (Forkhead box protein K1, UniProt P85037)
FOXK2 (Forkhead box protein K2, UniProt Q01167)
CEBPZ (CCAAT/enhancer-binding protein zeta, UniProt Q03701)
ZNF638 (Zinc finger protein 638, UniProt Q14966)
CLEC16A (Protein CLEC16A, UniProt Q2KHT3)
TSLIG3B (tRNA splicing ligase complex subunit 3B, UniProt Q52LJ0)
ELFN2 (Protein phosphatase 1 regulatory subunit 29, UniProt Q5R3F8)
DCP2 (m7GpppN-mRNA hydrolase, UniProt Q8IU60)
PAF1 (RNA polymerase II-associated factor 1 homolog, UniProt Q8N7H5)
BOD1L1 (Biorientation of chromosomes in cell division protein 1-like 1, UniProt Q8NFC6)
NXPE3 (NXPE family member 3, UniProt Q969Y0)
TCEANC2 (Transcription elongation factor A N-terminal and central domain-containing protein 2, UniProt Q96MN5)

Evidence: machine learning method evidence used in automatic assertion (ECO:0008004)

Complex: Predicted complex BOD1L1-CDK9-CEBPZ-CLEC16A and others
Complex Portal accession: CPX-26278